Organism: Halomonas nitroreducens. Proteins placed by automatic annotation (unreviewed entries).

Sub-pathway: L-alanine and anthranilate from L-kynurenine
Step 1 of 1: kynureninase (EC 3.7.1.3). Genes: kynU (EKG36_00225, A0A431V7H2)
  L-kynurenine + H2O = anthranilate + L-alanine + H(+) [RHEA:16813]
  3-hydroxy-L-kynurenine + H2O = 3-hydroxyanthranilate + L-alanine + H(+) [RHEA:25143]

Pathway: L-kynurenine degradation (amino-acid degradation) in Halomonas nitroreducens.
